Protoporphyrin-IX biosynthesis in Pedobacter frigoris

Class: Porphyrin-containing compound metabolism. Proteins placed by automatic annotation (unreviewed entries).

Sub-pathway: 5-aminolevulinate from L-glutamyl-tRNA(Glu)
Step 1 of 2: glutamyl-tRNA reductase (EC 1.2.1.70). Genes: hemA (FA047_00135, A0A4U1CMV2)
  (S)-4-amino-5-oxopentanoate + tRNA(Glu) + NADP(+) = L-glutamyl-tRNA(Glu) + NADPH + H(+) [RHEA:12344]
Step 2 of 2: glutamate-1-semialdehyde 2,1-aminomutase (EC 5.4.3.8). Genes: hemL (FA047_00150, A0A4U1CRP7)
  (S)-4-amino-5-oxopentanoate = 5-aminolevulinate [RHEA:14265]

Sub-pathway: coproporphyrinogen-III from 5-aminolevulinate
Step 1 of 4: porphobilinogen synthase (EC 4.2.1.24). Genes: hemB (FA047_00145, A0A4U1CS56)
  2 5-aminolevulinate = porphobilinogen + 2 H2O + H(+) [RHEA:24064]
Step 4 of 4: uroporphyrinogen decarboxylase (EC 4.1.1.37). Genes: hemE (FA047_00170, A0A4U1CME1)
  uroporphyrinogen III + 4 H(+) = coproporphyrinogen III + 4 CO2 [RHEA:19865]

Sub-pathway: protoporphyrinogen-IX from coproporphyrinogen-III (AdoMet route)
Step 1 of 1: coproporphyrinogen dehydrogenase (EC 1.3.98.3). Genes: hemN (FA047_11425, A0A4U1CGT6)
  coproporphyrinogen III + 2 S-adenosyl-L-methionine = protoporphyrinogen IX + 2 5'-deoxyadenosine + 2 L-methionine + 2 CO2 [RHEA:15425]

Sub-pathway: protoporphyrin-IX from protoporphyrinogen-IX
Step 1 of 1. Genes: hemJ (FA047_00175, A0A4U1CM93)
  protoporphyrinogen IX + 3 A = protoporphyrin IX + 3 AH2 [RHEA:62000]
